Organism: Acinetobacter calcoaceticus. Proteins placed by automatic annotation (unreviewed entries).

Member: 3-deoxy-8-phosphooctulonate synthase (EC 2.5.1.55). Genes: kdsA (EC844_11776, A0A4R1XR95)
  D-arabinose 5-phosphate + phosphoenolpyruvate + H2O = 3-deoxy-alpha-D-manno-2-octulosonate-8-phosphate + phosphate [RHEA:14053]

Pathway: lipopolysaccharide biosynthesis (bacterial outer membrane biogenesis) in Acinetobacter calcoaceticus.
